# Flagellar assembly - Chlorobium chlorochromatii
KEGG pathway cch02040
Organism: Chlorobium chlorochromatii (Prokaryotes > Bacteria > Chlorobiota > Chlorobium)
Derived from the reference map by orthology, which does not show that the pathway is active here.
Class: Cellular Processes > Cell motility

## Genes
  Cag_0387: RNA polymerase sigma factor rpoD (Sigma-A) [K03086]
  Cag_0781: RNA polymerase, sigma 54 subunit, RpoN/SigL [K03092]
